Organism: Triticum turgidum
Source: MapMan bin assignment (PLAZA 5.0)

Genes assigned to this bin (4):
TRITD7Av1G239330, TRITD5Bv1G175270, TRITD5Av1G185750, TRITD7Bv1G188620

MapMan bin: Lipid metabolism > lipid trafficking > endoplasmic reticulum-plasma membrane lipid transfer > endoplasmic reticulum-plasma membrane tethering protein (SYTa/b/c)
Identifier: 5.8.1.2
Parent bin: Lipid metabolism > lipid trafficking > endoplasmic reticulum-plasma membrane lipid transfer
